159836.3 (emmamglass/ProbioticsAndWomensHealth): Glycine, serine and threonine metabolism
Organism: Megasphaera hominis
20 reactions and 28 genes.
The model file names no subsystems; reactions are grouped by the subsystem or pathway that their identifiers have in BiGG, VMH, KEGG or MetaCyc, so a group may be only a fragment of its pathway.
Identifiers like mhw:ACT01_12230 are KEGG genes, often of other species, which seem to stand in for this genome's matching genes.

- 3-Phosphoglycerate + NAD ⇌ 3-Phosphonooxypyruvate + NADH + H+ in the cytosol. Phosphoglycerate Dehydrogenase (EC 1.1.1.95), encoded by mhw:ACT01_12230 or meg:DKB62_07100 or mhw:ACT01_01575 or mhw:ACT01_12645.
- phosphoserine + 2-Oxoglutarate ⇌ L-Glutamate + 3-Phosphonooxypyruvate in the cytosol. 3Php Transaminase (EC 2.6.1.52), encoded by med:MELS_0903.
- L-Allothreonine ⇌ Glycine + Acetaldehyde in the cytosol. Rxn0-5234.M.Chlamyexp.L-Allo-Threonine (EC 4.1.2.48, 4.1.2.49, 4.1.2.5), encoded by mhw:ACT01_05945 or bprs:CK3_09390.
- L-Threonine ⇌ Glycine + Acetaldehyde in the cytosol. Threonine Aldolase (EC 4.1.2.5), encoded by mhw:ACT01_05945 or bprs:CK3_09390.
- H2O + phosphoserine → Phosphate + L-Serine in the cytosol. L-O-Phosphoserine phosphohydrolase (EC 3.1.3.3), encoded by mhw:ACT01_01570 or fpl:Ferp_0598.
- L-Serine + Indoleglycerol phosphate ⇌ H2O + L-Tryptophan + Glyceraldehyde3-phosphate in the cytosol. Tryptophan Synthase (EC 4.2.1.20), encoded by mhw:ACT01_12525 or med:MELS_0251.
- L-Serine → NH3 + Pyruvate in the cytosol. L-Serine Ammonia-Lyase (EC 4.2.1.13, 4.3.1.17, 4.3.1.19), encoded by mhw:ACT01_00970 or mhw:ACT01_11185 or mhw:ACT01_00965.
- L-Serine + CDP-diacylglycerol ⇌ CMP + H+ + ps_BS in the cytosol. Cdp-Diacylglycerol:L-Serine 3-Phosphatidyltransferase (EC 2.7.8.8), encoded by mhw:ACT01_04340.
- Creatine + H2O → Sarcosine + Urea in the cytosol. Creatine amidinohydrolase (EC 3.5.3.3), encoded by rsh:Rsph17029_0398.
- NAD + Glycerate ⇌ Hydroxypyruvate + NADH + H+ in the cytosol. D-Glycerate Dehydrogenase (EC 1.1.1.26, 1.1.1.29, 1.1.1.81), encoded by mhw:ACT01_11075 or ssm:Spirs_2574 or kro:BVG79_p1000110.
- L-Homoserine + NAD ⇌ L-Aspartate4-semialdehyde + NADH + H+ in the cytosol. Homoserine Dehydrogenase (EC 1.1.1.3), encoded by mhw:ACT01_01290.
- NADP + L-Homoserine ⇌ NADPH + H+ + L-Aspartate4-semialdehyde in the cytosol. Homoserine Dehydrogenase (EC 1.1.1.3), encoded by mhw:ACT01_01290.
- 4-Phospho-L-aspartate + NADPH + H+ ⇌ NADP + Phosphate + L-Aspartate4-semialdehyde in the cytosol. Aspartate-Semialdehyde Dehydrogenase (EC 1.2.1.11), encoded by mhw:ACT01_07675 or kci:CKCE_0405.
- Dihydrolipolprotein + NAD ⇌ Lipoylprotein + NADH + H+ in the cytosol. dihydrolipoylprotein:NAD+ oxidoreductase (EC 1.8.1.4), encoded by tpe:Tpen_1824.
- ATP + L-Homoserine → ADP + H+ + O-Phospho-L-homoserine in the cytosol. ATP:L-homoserine O-phosphotransferase (EC 2.7.1.39), encoded by mhw:ACT01_01285.
- O-Phospho-L-homoserine + H2O → L-Threonine + Phosphate in the cytosol. O-Phospho-L-homoserine phospho-lyase (adding water) (EC 4.2.3.1, 4.2.99.2), encoded by mhw:ACT01_09505.
- L-Threonine → NH3 + 2-Oxobutyrate in the cytosol. L-serine dehydratase (EC 4.3.1.19), encoded by mhw:ACT01_11185.
- ATP + L-Aspartate ⇌ ADP + 4-Phospho-L-aspartate in the cytosol. Aspartate Kinase (EC 2.7.2.4), encoded by mhw:ACT01_10755.
- Ectoine + H2O ⇌ (2S)-2-acetamido-4-aminobutanoate in the cytosol. R09800 (EC 3.5.4.44), encoded by kpul:GXN76_11640.
- (2S)-2-acetamido-4-aminobutanoate + H2O ⇌ L-2,4-Diaminobutyrate + Acetate in the cytosol. N2-acetyl-L-2,4-diaminobutanoate amidohydrolase (EC 3.5.1.-, 3.5.1.125), encoded by daa:AKL17_0185.

Genes: mhw:ACT01_12230, meg:DKB62_07100, mhw:ACT01_01575, mhw:ACT01_12645, mhw:ACT01_09505, mhw:ACT01_05945, bprs:CK3_09390, mhw:ACT01_12525, med:MELS_0251, med:MELS_0903, mhw:ACT01_00970, mhw:ACT01_11185, mhw:ACT01_00965, mhw:ACT01_01570, fpl:Ferp_0598, rsh:Rsph17029_0398, mhw:ACT01_11075, ssm:Spirs_2574, kro:BVG79_p1000110, mhw:ACT01_01290, daa:AKL17_0185, tpe:Tpen_1824, mhw:ACT01_07675, kci:CKCE_0405, mhw:ACT01_01285, mhw:ACT01_10755, mhw:ACT01_04340, kpul:GXN76_11640